A KEGG organism pathway
Organism: Gelria sp. Kuro-4 (Prokaryotes > Bacteria > Clostridia > Gelria)
Derived from the reference map by orthology, which does not show that the pathway is active here.
Only part of this genome's gene assignments is listed here.

[Reactions]
Hydrogen selenide => Selenophosphoric acid. ATP + Hydrogen selenide + H2O <=> AMP + Selenophosphoric acid + Orthophosphate (R03595, EC 2.7.9.3). Catalysed by selenide, water dikinase: selD (kuro4_06310).
L-Seryl-tRNA(Sec) + Selenophosphoric acid => L-Selenocysteinyl-tRNA(Sec). L-Seryl-tRNA(Sec) + Selenophosphoric acid <=> L-Selenocysteinyl-tRNA(Sec) + Orthophosphate (R08219, EC 2.9.1.1). Catalysed by L-seryl-tRNA(Ser) seleniumtransferase: selA (kuro4_05930).
Selenohomocysteine => L-Selenomethionine. Selenohomocysteine + 5-Methyltetrahydropteroyltri-L-glutamate <=> L-Selenomethionine + Tetrahydropteroyltri-L-glutamate (R09365, EC 2.1.1.13). Catalysed by 5-methyltetrahydrofolate--homocysteine methyltransferase: metH (kuro4_13010).
L-Selenomethionine => Methaneselenol. L-Selenomethionine + H2O <=> Methaneselenol + Ammonia + 2-Oxobutanoate (R04770, EC 4.4.1.11). Catalysed by methionine-gamma-lyase: kuro4_12050.
L-Selenomethionine => Selenomethionyl-tRNA(Met). ATP + L-Selenomethionine + tRNA(Met) <=> AMP + Diphosphate + Selenomethionyl-tRNA(Met) (R04773, EC 6.1.1.10). Catalysed by methionyl-tRNA synthetase: metG (kuro4_04630).
Selenite => Hydrogen selenide. Hydrogen selenide + 3 NADP+ + 3 H2O <=> Selenite + 3 NADPH + 5 H+ (R03596, EC 1.8.1.9). Catalysed by thioredoxin reductase (NADPH): kuro4_05780, kuro4_21070.
Methylselenic acid => Methaneselenol. 2 NADPH + 2 H+ + Methylselenic acid <=> 2 NADP+ + 2 H2O + Methaneselenol (R09372, EC 1.8.1.9). Catalysed by thioredoxin reductase (NADPH): kuro4_05780, kuro4_21070.

Name of this pathway: Selenocompound metabolism - Gelria sp. Kuro-4
KEGG pathway gek00450
Class: Metabolism > Metabolism of other amino acids
